MapMan bin: Secondary metabolism > terpenoids > cycloartenol biosynthesis > squalene synthase
Species: Triticum turgidum
Database: MapMan bin assignment (PLAZA 5.0)
Identifier: 9.1.5.1
Parent bin: Secondary metabolism > terpenoids > cycloartenol biosynthesis

Genes assigned to this bin (3):
- TRITD3Bv1G259050
- TRITD5Av1G224400
- TRITD5Bv1G224050
